Menaquinone biosynthesis in Leifsonia naganoensis

Class: Quinol/quinone metabolism. Proteins placed by automatic annotation (unreviewed entries).

Sub-pathway: menaquinol from 1,4-dihydroxy-2-naphthoate
Step 1 of 2: 1,4-dihydroxy-2-naphthoate polyprenyltransferase (EC 2.5.1.74). Genes: menA (HNR14_001490, A0A853DQ42)
  an all-trans-polyprenyl diphosphate + 1,4-dihydroxy-2-naphthoate + H(+) = a 2-demethylmenaquinol + CO2 + diphosphate [RHEA:26478]
Step 2 of 2: demethylmenaquinone methyltransferase (EC 2.1.1.163). Genes: menG (HNR14_001100, A0A853DNY2)
  a 2-demethylmenaquinol + S-adenosyl-L-methionine = a menaquinol + S-adenosyl-L-homocysteine + H(+) [RHEA:42640]

Not placed at a step:
Member: o-succinylbenzoate synthase (EC 4.2.1.113). Genes: menC (HNR14_001493, A0A853DK48)
  (1R,6R)-6-hydroxy-2-succinyl-cyclohexa-2,4-diene-1-carboxylate = 2-succinylbenzoate + H2O [RHEA:10196]
Member: 2-succinyl-5-enolpyruvyl-6-hydroxy-3-cyclohexene-1-carboxylic-acid synthase (EC 2.2.1.9). Genes: menD (HNR14_001487, A0A853DKI4)
  isochorismate + 2-oxoglutarate + H(+) = 5-enolpyruvoyl-6-hydroxy-2-succinyl-cyclohex-3-ene-1-carboxylate + CO2 [RHEA:25593]
Member: 1,4-dihydroxy-2-naphthoyl-CoA synthase (EC 4.1.3.36). Genes: menB (HNR14_001492, A0A853DTA3)
  2-succinylbenzoyl-CoA + H(+) = 1,4-dihydroxy-2-naphthoyl-CoA + H2O [RHEA:26562]
